# Protein biosynthesis > ribosome biogenesis > large ribosomal subunit (LSU) > LSU proteome > component uL6

Organism: Arabidopsis thaliana
Source: MapMan bin assignment (MapMan store resource 532)

Genes assigned to this bin (3):
- PGY2 (Ribosomal protein L6 family)
- AT4G10450 (Ribosomal protein L6 family)
- AT1G33120 (Ribosomal protein L6 family)

Identifier: 17.1.2.1.6
Parent bin: Protein biosynthesis > ribosome biogenesis > large ribosomal subunit (LSU) > LSU proteome
